# Cell wall organisation > lignin > monolignol biosynthesis > cinnamoyl-CoA reductase (CCR)

Organism: Vanilla planifolia
Source: MapMan bin assignment (PLAZA 5.0)

Genes assigned to this bin (2):
- HPP92_010734
- HPP92_010737

Identifier: 21.6.1.5
Parent bin: Cell wall organisation > lignin > monolignol biosynthesis
